# Protein homeostasis > ubiquitin-proteasome system > N-degron pathways > Ac/N-degron pathway > Doa10 E3 ubiquitin ligase complex > E2 ubiquitin-conjugating component Ubc33/34

Organism: Asparagus officinalis
Source: MapMan bin assignment (PLAZA 5.0)

Genes assigned to this bin (1):
- evm.TU.AsparagusV1_06.319.V1.1

Identifier: 19.2.1.1.1.3
Parent bin: Protein homeostasis > ubiquitin-proteasome system > N-degron pathways > Ac/N-degron pathway > Doa10 E3 ubiquitin ligase complex
